zeaxanthin, antheraxanthin and violaxanthin interconversion

Organism: Coccomyxa subellipsoidea C-169
Source: CsubellipsoideaCyc 1.0 (computationally predicted pathway/genome database)

Identifier: PWY-5945
Synonyms: xanthophyll cycle
Pathway class: Metabolite Interconversion; Carotenoid Biosynthesis; Tetraterpenoid Biosynthesis
Linked pathways: zeaxanthin -> zeaxanthin biosynthesis
Evidence: computational

Summary:
Supporting evidence for this pathway in Coccomyxa subellipsoidea C-169: This pathway is on the list of Common Viridiplantae Pathways, which includes pathways that are thought to be present in all or most Viridiplantae species including algae. 

Summary from MetaCyc:

General Background

Carotenoids with cyclic ends are integral constituents of plants, algae and cyanobacteria photosynthetic reaction centers. Animals, including humans, cannot synthesize carotenoids, although they are an essential source of retinoids and vitamin A. These isoprenoids pigments are lipid-soluble and are involved in a variety of functions including: protection against photooxidative stress through energy-dissipation of excess light absorbed by the antenna pigments; light-harvest for photosynthesis; the prominent lutein, as well as zeaxanthin, are involved in the reduction of cataract and macular degeneration; others are exploited as coloring agents in flowers and fruits to attract pollinators (and in industry as food colorant) and agents of seed dispersal; finally they are precursors for the plant growth hormone abscisic acid and vitamin A (for a succinct review of the applications of carotenoids, see [PMID 15012246]).

Carotenoids are C40 isoprenoids which consist of eight isoprene units and can be divided in two major groups: carotene and xanthophylls. Carotenes are linear or cyclized hydrocarbons such as lycopene, α-carotene and β-carotene. Xanthophylls are oxygenated derivatives (epoxy, keto or hydroxyl groups) of carotenes; for example: lutein, zeaxanthin. The carotenoid composition varies from species to species; the concentration and composition of xanthophylls are affected by light intensity and the accumulation of specific carotenoids in fruit and flower chromoplasts is a highly, developmentally regulated process [PMID 12232210, 8485401]. Important carotenoids variations are observed during fruit ripening (for review, see [PMID 10205893]). Higher plant chloroplasts typically accumulate lutein, β-carotene, violaxanthin and neoxanthin in the thylakoid membrane-bound photosystems [PMID 1885603]. β-Carotene is generally found in the reaction center where it plays a critical photoprotective role by quenching triplet chlorophyll and singlet oxygen, and can undergo rapid degradation during photooxidation. Adjacent to the reaction centers, in the core complex proteins, β-carotene and lutein can be found [PMID 1885603, 8444169]. Finally, the surrounding antenna complexes contain xanthophylls (lutein, violaxanthin and neoxanthin) [PMID 1885603, 8444169]. In the chromoplasts of ripening fruits and flower petals, and in the chloroplasts of senescing leaves, the carotenoids are found in membranes or in oil bodies or other structures within the stroma.

About This Pathway

The epoxidation reaction of the xanthophyll cycle consists of the conversion of zeaxanthin to antheraxanthin and violaxanthin and is carried out by the zeaxanthin epoxidase. The isolated cDNA for this enzyme from tobacco was used to identify potential epoxidases of other plants. It has been demonstrated that in Arabidopsis plants defective in osmotic stress-regulated gene induction the LOS6/ABA1 gene encodes a zeaxanthin epoxidase that functions in ABA biosynthesis [PMID 11779861].

Reaction steps:
1. H+ + antheraxanthin + L-ascorbate => zeaxanthin + L-dehydro-ascorbate + H2O (EC 1.10.99.3; RXN-7985)
   enzyme: violaxanthin de-epoxidase, encoded by 15468, 4775; evidence: computational
   follows step 2
2. zeaxanthin + 2 reduced ferredoxin [iron-sulfur] cluster + 2 H+ + oxygen => antheraxanthin + 2 oxidized ferredoxin [iron-sulfur] cluster + H2O (EC 1.14.13.90; RXN-7978)
   no enzyme is linked to this step in the database
3. H+ + violaxanthin + L-ascorbate => antheraxanthin + L-dehydro-ascorbate + H2O (EC 1.10.99.3; RXN-7984)
   enzyme: violaxanthin de-epoxidase, encoded by 15468, 4775; evidence: computational
   follows step 4
4. antheraxanthin + 2 reduced ferredoxin [iron-sulfur] cluster + 2 H+ + oxygen => violaxanthin + 2 oxidized ferredoxin [iron-sulfur] cluster + H2O (EC 1.14.13.90; RXN-7979)
   enzyme: antheraxanthin epoxidase, encoded by 20958, 42814; evidence: computational
   follows step 2

Genes (4): 15468, 4775, 20958, 42814
